Pathway: Lysine biosynthesis - Collimonas pratensis
KEGG pathway cpra00300
Organism: Collimonas pratensis (Prokaryotes > Bacteria > Betaproteobacteria > Collimonas)
The steps and any description are KEGG's general ones. This genome's genes are matched to them by orthology.
Class: Metabolism > Amino acid metabolism

## Lysine biosynthesis, succinyl-DAP pathway, aspartate => lysine (module M00016, complete in this genome)
(1) L-Aspartate => 4-Phospho-L-aspartate. ATP + L-Aspartate <=> ADP + 4-Phospho-L-aspartate (R00480, EC 2.7.2.4). Catalysed by aspartate kinase: CPter91_3046.
(2) 4-Phospho-L-aspartate => L-Aspartate 4-semialdehyde. L-Aspartate 4-semialdehyde + Orthophosphate + NADP+ <=> 4-Phospho-L-aspartate + NADPH + H+ (R02291, EC 1.2.1.11). Catalysed by aspartate-semialdehyde dehydrogenase: asd (CPter91_2435).
(3) L-Aspartate 4-semialdehyde => (2S,4S)-4-Hydroxy-2,3,4,5-tetrahydrodipicolinate. L-Aspartate 4-semialdehyde + Pyruvate <=> (2S,4S)-4-Hydroxy-2,3,4,5-tetrahydrodipicolinate + H2O (R10147, EC 4.3.3.7). Catalysed by 4-hydroxy-tetrahydrodipicolinate synthase: dapA (CPter91_0893), dapA (CPter91_1725), dapA (CPter91_2160).
(4) (2S,4S)-4-Hydroxy-2,3,4,5-tetrahydrodipicolinate => 2,3,4,5-Tetrahydrodipicolinate. 2,3,4,5-Tetrahydrodipicolinate + NAD+ + H2O <=> (2S,4S)-4-Hydroxy-2,3,4,5-tetrahydrodipicolinate + NADH + H+ (R04198, EC 1.17.1.8). Catalysed by 4-hydroxy-tetrahydrodipicolinate reductase: dapB (CPter91_4817). Alternatively: 2,3,4,5-Tetrahydrodipicolinate + NADP+ + H2O <=> (2S,4S)-4-Hydroxy-2,3,4,5-tetrahydrodipicolinate + NADPH + H+ (R04199, EC 1.17.1.8). Catalysed by 4-hydroxy-tetrahydrodipicolinate reductase: dapB.
(5) 2,3,4,5-Tetrahydrodipicolinate => N-Succinyl-2-L-amino-6-oxoheptanedioate. Succinyl-CoA + 2,3,4,5-Tetrahydrodipicolinate + H2O <=> CoA + N-Succinyl-2-L-amino-6-oxoheptanedioate (R04365, EC 2.3.1.117). Catalysed by 2,3,4,5-tetrahydropyridine-2,6-dicarboxylate N-succinyltransferase: dapD (CPter91_3742).
(6) N-Succinyl-2-L-amino-6-oxoheptanedioate <=> N-Succinyl-LL-2,6-diaminoheptanedioate. N-Succinyl-LL-2,6-diaminoheptanedioate + 2-Oxoglutarate <=> N-Succinyl-2-L-amino-6-oxoheptanedioate + L-Glutamate (R04475, EC 2.6.1.17). Catalysed by acetylornithine/N-succinyldiaminopimelate aminotransferase: argD (CPter91_4381); N-succinyldiaminopimelate aminotransferase: dapC (CPter91_3741).
(7) N-Succinyl-LL-2,6-diaminoheptanedioate => LL-2,6-Diaminoheptanedioate. N-Succinyl-LL-2,6-diaminoheptanedioate + H2O <=> Succinate + LL-2,6-Diaminoheptanedioate (R02734, EC 3.5.1.18). Catalysed by succinyl-diaminopimelate desuccinylase: dapE (CPter91_3745), CPter91_5269.
(8) LL-2,6-Diaminoheptanedioate <=> meso-2,6-Diaminoheptanedioate (R02735, EC 5.1.1.7). Catalysed by diaminopimelate epimerase: dapF (CPter91_5020).
(9) meso-2,6-Diaminoheptanedioate => L-Lysine. meso-2,6-Diaminoheptanedioate <=> L-Lysine + CO2 (R00451, EC 4.1.1.20). Catalysed by diaminopimelate decarboxylase: lysA (CPter91_0524), lysA (CPter91_1325), CPter91_2605.

## Further reactions
  2-Oxoadipate <=> L-2-Aminoadipate. L-2-Aminoadipate + 2-Oxoglutarate <=> 2-Oxoadipate + L-Glutamate (R01939, EC 2.6.1.39). Catalysed by 2-aminoadipate transaminase: CPter91_0289, CPter91_3297.
  meso-2,6-Diaminoheptanedioate => UDP-N-acetylmuramoyl-L-alanyl-gamma-D-glutamyl-meso-2,6-diaminopimelate. ATP + UDP-N-acetylmuramoyl-L-alanyl-D-glutamate + meso-2,6-Diaminoheptanedioate <=> ADP + Orthophosphate + UDP-N-acetylmuramoyl-L-alanyl-gamma-D-glutamyl-meso-2,6-diaminopimelate (R02788, EC 6.3.2.13). Catalysed by UDP-N-acetylmuramoyl-L-alanyl-D-glutamate--2,6-diaminopimelate ligase: murE (CPter91_4919).
  UDP-N-acetylmuramoyl-L-alanyl-gamma-D-glutamyl-meso-2,6-diaminopimelate => UDP-N-acetylmuramoyl-L-alanyl-D-glutamyl-6-carboxy-L-lysyl-D-alanyl-D-alanine. ATP + UDP-N-acetylmuramoyl-L-alanyl-gamma-D-glutamyl-meso-2,6-diaminopimelate + D-Alanyl-D-alanine <=> ADP + Orthophosphate + UDP-N-acetylmuramoyl-L-alanyl-D-glutamyl-6-carboxy-L-lysyl-D-alanyl-D-alanine (R04617, EC 6.3.2.10). Catalysed by UDP-N-acetylmuramoyl-tripeptide--D-alanyl-D-alanine ligase: murF (CPter91_4918).
  L-Homoserine <=> L-Aspartate 4-semialdehyde. L-Homoserine + NAD+ <=> L-Aspartate 4-semialdehyde + NADH + H+ (R01773, EC 1.1.1.3). Catalysed by homoserine dehydrogenase: CPter91_3200.
  L-Homoserine <=> L-Aspartate 4-semialdehyde. L-Homoserine + NADP+ <=> L-Aspartate 4-semialdehyde + NADPH + H+ (R01775, EC 1.1.1.3). Catalysed by homoserine dehydrogenase: CPter91_3200.

## Modules complete in this genome
  Lysine biosynthesis, succinyl-DAP pathway, aspartate => lysine (M00016)
